One subsystem of EMBL GEMs Actinomyces vaccimaxillae DSM 15804, a genome-scale metabolic model of Actinomyces vaccimaxillae DSM 15804: 4 reactions and 7 genes.
The model file names no subsystems; reactions are grouped by the subsystem or pathway that their identifiers have in BiGG, VMH, KEGG or MetaCyc, so a group may be only a fragment of its pathway.

1. Fumarate reductase / succinate dehydrogenase (irreversible) (periplasmic, membrane potential dissipating)
   Menaquinone 8 [cytosol] + Succinate [cytosol] + 2 H+ [periplasm] → Fumarate [cytosol] + 2 H+ [cytosol] + Menaquinol 8 [cytosol]
   Genes: WP_022867543.1 and WP_022867544.1 and WP_026459292.1

2. Isobutyryl-CoA mutase, EC 5.4.99.13
   Butanoyl-CoA ⇌ Isobutyryl-CoA  (cytosol)

3. Inositol 2-dehydrogenase, EC 1.1.1.18
   Myo-Inositol + NAD+ → H+ + NADH + 2-Inosose  (cytosol)
   Genes: WP_022867179.1 or WP_022868998.1 or WP_026459324.1

4. Pyruvate,phosphate dikinase., EC 2.7.9.1
   ATP + Phosphate + Pyruvate → AMP + H+ + Phosphoenolpyruvate + Diphosphate  (cytosol)
   Genes: WP_022868596.1

Genes: WP_022867543.1, WP_022867544.1, WP_026459292.1, WP_022867179.1, WP_022868998.1, WP_026459324.1, WP_022868596.1

Subsystem: Central Metabolism